# RNA biosynthesis > transcriptional regulation > AP2/ERF  transcription factor superfamily > transcription factor (APD1)

Organism: Populus trichocarpa
Source: MapMan bin assignment (PLAZA 5.0)

Genes assigned to this bin (1):
- LOC7471162 (ethylene-responsive transcription factor-like protein At4g13040)

Identifier: 15.5.7.4
Parent bin: RNA biosynthesis > transcriptional regulation > AP2/ERF  transcription factor superfamily
